L-valine biosynthesis in Mikania micrantha

Class: Amino-acid biosynthesis. Proteins placed by automatic annotation (unreviewed entries).

Sub-pathway: L-valine from pyruvate
Step 2 of 4: ketol-acid reductoisomerase (NADP(+)) (EC 1.1.1.86); ketol-acid reductoisomerase [NAD(P)(+)] (EC 1.1.1.383). Genes: E3N88_31207 (A0A5N6MP87)
  (2R)-2,3-dihydroxy-3-methylbutanoate + NADP(+) = (2S)-2-acetolactate + NADPH + H(+) [RHEA:22068]
  (2R,3R)-2,3-dihydroxy-3-methylpentanoate + NADP(+) = (S)-2-ethyl-2-hydroxy-3-oxobutanoate + NADPH + H(+) [RHEA:13493]
Step 3 of 4: dihydroxy-acid dehydratase (EC 4.2.1.9). Genes: E3N88_16619 (A0A5N6NYY3)
  (2R)-2,3-dihydroxy-3-methylbutanoate = 3-methyl-2-oxobutanoate + H2O [RHEA:24809]
  (2R,3R)-2,3-dihydroxy-3-methylpentanoate = (S)-3-methyl-2-oxopentanoate + H2O [RHEA:27694]

Not placed at a step:
Other members. Genes: E3N88_13297 (A0A5N6LG41), E3N88_38093 (A0A5N6LT15), E3N88_38089 (A0A5N6LVG7)
